Organism: Zea mays
Source: MapMan bin assignment (PLAZA 5.0)

Genes assigned to this bin (3):
- LOC100193636 (uncharacterized LOC100193636)
- LOC100037775 (acetyl-CoA carboxylase 2)
- LOC542319 (acetyl-coenzyme A carboxylase)

MapMan bin: Secondary metabolism > phenolics > flavonoid biosynthesis > polyketide/acetate pathway > acetyl-CoA carboxylase (ACC)
Identifier: 9.2.2.1.4
Parent bin: Secondary metabolism > phenolics > flavonoid biosynthesis > polyketide/acetate pathway
